Trehalose biosynthesis in Arabidopsis lyrata subsp. lyrata

Class: Glycan biosynthesis. Proteins placed by automatic annotation (unreviewed entries).

Member: trehalose-phosphatase (EC 3.1.3.12). Genes: ARALYDRAFT_313108 (D7KLN9), ARALYDRAFT_891246 (D7KM00), ARALYDRAFT_476976 (D7KV74), ARALYDRAFT_481085 (D7LDD6), ARALYDRAFT_490048 (D7M116), ARALYDRAFT_350217 (D7M2T4), ARALYDRAFT_656129 (D7M953), ARALYDRAFT_492609 (D7ME25), ARALYDRAFT_495218 (D7MR10), ARALYDRAFT_919840 (D7MT82)
  alpha,alpha-trehalose 6-phosphate + H2O = alpha,alpha-trehalose + phosphate [RHEA:23420]
